A KEGG organism pathway
Organism: Acinetobacter pseudolwoffii XMC5X702 (Prokaryotes > Bacteria > other Gammaproteobacteria > Moraxellales)
Projected from a reference pathway through KEGG orthologs, so not all of it need apply to this organism.
Only part of this genome's gene assignments is listed here.

## Reactions
* 3-[(3aS,4S,5R,7aS)-5-Hydroxy-7a-methyl-1-oxooctahydro-1H-inden-4-yl]-3-oxopropanoyl-CoA => Acetyl-CoA + (3aS,4S,5R,7aS)-5-Hydroxy-7a-methyl-1-oxooctahydro-1H-indene-4-carboxyl-CoA. 3-[(3aS,4S,5R,7aS)-5-Hydroxy-7a-methyl-1-oxooctahydro-1H-inden-4-yl]-3-oxopropanoyl-CoA + CoA <=> (3aS,4S,5R,7aS)-5-Hydroxy-7a-methyl-1-oxooctahydro-1H-indene-4-carboxyl-CoA + Acetyl-CoA (R13479, EC 2.3.1.16). Catalysed by acetyl-CoA acyltransferase: fadA (LDO52_13210).
* 9-Carboxy-6-methyl-3,7-dioxononanoyl-CoA => Acetyl-CoA + 7-Carboxy-4-methyl-5-oxoheptanoyl-CoA. 9-Carboxy-6-methyl-3,7-dioxononanoyl-CoA + CoA <=> 7-Carboxy-4-methyl-5-oxoheptanoyl-CoA + Acetyl-CoA (R13483, EC 2.3.1.16). Catalysed by acetyl-CoA acyltransferase: fadA.
* 3,24-Dioxocholest-4-en-26-oyl-CoA => Propanoyl-CoA + 3-Oxochol-4-en-24-oyl-CoA. 3,24-Dioxocholest-4-en-26-oyl-CoA + CoA <=> 3-Oxochol-4-en-24-oyl-CoA + Propanoyl-CoA (R13467, EC 2.3.1.16). Catalysed by acetyl-CoA acyltransferase: fadA.
* 3,22-Dioxochol-4-en-24-oyl-CoA => Acetyl-CoA + 3-Oxopregnene-20-carboxyl-CoA. 3,22-Dioxochol-4-en-24-oyl-CoA + CoA <=> 3-Oxopregnene-20-carboxyl-CoA + Acetyl-CoA (R13471, EC 2.3.1.16). Catalysed by acetyl-CoA acyltransferase: fadA.

This pathway is Steroid degradation - Acinetobacter pseudolwoffii XMC5X702.
KEGG pathway apse00984
Class: Metabolism > Xenobiotics biodegradation and metabolism
